A KEGG organism pathway
Organism: Streptomyces dangxiongensis (Prokaryotes > Bacteria > Actinomycetota > Streptomyces)
Genes are placed on KEGG's reference pathway by orthology. The organism may not use every step.

## Genes
D9753_10380: glucosylceramidase [K01201; EC 3.2.1.45]
D9753_35955: glucosylceramidase [K01201; EC 3.2.1.45]
hutH (D9753_13210): histidine ammonia-lyase [K01745; EC 4.3.1.3]

The pathway described above: Cornified envelope formation - Streptomyces dangxiongensis
KEGG pathway sdd04382
Class: Organismal Systems > Development and regeneration
